Bipolaris sorokiniana CarveFungi after stoichiometry correction (JorgeAEP/JorgeEspejel_MasterThesis): Biosynthesis of unsaturated fatty acids
Organism: Bipolaris sorokiniana
5 reactions and 1 gene.
The model file names no subsystems; reactions are grouped by the subsystem or pathway that their identifiers have in BiGG, VMH, KEGG or MetaCyc, so a group may be only a fragment of its pathway.

1. acyl-CoA desaturase (1.14.19.1)
   2 ferrocytochrome b5 + dioxygen + palmitoyl-CoA(4-) + 2 H+ → 2 H2O + (9Z)-palmitoleoyl-CoA + 2 ferricytochrome b5  (cytosol)
   Genes: XP_007699395.1
   KEGG R02222

2. acyl-CoA desaturase (1.14.19.1)
   2 ferrocytochrome b5 + dioxygen + stearoyl-CoA(4-) → H2O + 2 ferricytochrome b5 + (9Z)-oleoyl-CoA  (cytosol)
   Genes: XP_007699395.1
   KEGG R02222

3. acyl-CoA desaturase (1.14.19.1)
   2 ferrocytochrome b5 + dioxygen + (9Z)-oleoyl-CoA + 2 H+ → 2 ferricytochrome b5 + (9Z,12Z)-linoleoyl-CoA + 2 H2O  (cytosol)
   Genes: XP_007699395.1
   KEGG R02222

4. acyl-CoA desaturase (1.14.19.1)
   2 ferrocytochrome b5 + 2 H+ + (9Z,12Z)-linoleoyl-CoA + dioxygen → 2 ferricytochrome b5 + 2 H2O + (9Z,12Z,15Z)-alpha-linolenoyl-CoA  (cytosol)
   Genes: XP_007699395.1
   KEGG R02222

5. Docosanoyl-CoA + H2O <=> CoA + Docosanoic acid (3.1.2.-)
   behenoyl-CoA(4-) + H2O → behenate + coenzyme A(4-) + H+  (peroxisome)
   KEGG R08184